# Protein modification

Organism: Carica papaya
Source: MapMan bin assignment (PLAZA 5.0)

Protein modification > glycosylation (54):
- Cpa.g.sc13.304
- Cpa.g.sc187.4
- Cpa.g.sc9.209
- Cpa.g.sc403.4
- Cpa.g.sc120.7
- Cpa.g.sc51.46
- Cpa.g.c43717
- Cpa.g.sc62.116
- Cpa.g.sc37.16
- Cpa.g.sc90.39
- Cpa.g.sc3.36
- Cpa.g.sc43.17
- Cpa.g.c28580
- Cpa.g.sc77.17
- Cpa.g.sc187.19
- Cpa.g.sc62.129
- Cpa.g.sc1.403
- Cpa.g.sc158.17
- Cpa.g.sc43.15
- Cpa.g.sc112.29
- Cpa.g.sc1.24
- Cpa.g.sc43.13
- Cpa.g.sc5.296
- Cpa.g.sc116.50
- Cpa.g.sc119.26
- Cpa.g.sc64.63
- Cpa.g.sc88.36
- Cpa.g.sc1279.1
- Cpa.g.sc62.7
- Cpa.g.sc121.25
- Cpa.g.sc1696.1
- Cpa.g.sc42.149
- Cpa.g.sc62.112
- Cpa.g.sc12.209
- Cpa.g.sc1441.3
- Cpa.g.sc150.10
- Cpa.g.sc197.26
- Cpa.g.sc136.28
- Cpa.g.sc1.25
- Cpa.g.sc71.6
- Cpa.g.sc66.28
- Cpa.g.sc58.76
- Cpa.g.sc20.44
- Cpa.g.sc26.152
- Cpa.g.sc546.4
- Cpa.g.sc157.63
- Cpa.g.sc132.61
- Cpa.g.sc95.1
- Cpa.g.sc198.13
- Cpa.g.sc97.103
- Cpa.g.sc428.3
- Cpa.g.sc332.7
- Cpa.g.sc104.95
- Cpa.g.sc40.47

Protein modification > methylation (4):
- Cpa.g.c30701.2
- Cpa.g.sc29.152
- Cpa.g.sc59.26
- Cpa.g.sc75.68

Protein modification > targeting peptide maturation (34):
Cpa.g.c40050, Cpa.g.sc1.337, Cpa.g.sc10.238, Cpa.g.sc107.68, Cpa.g.sc11.10, Cpa.g.sc116.76, Cpa.g.sc13.169, Cpa.g.sc132.25, Cpa.g.sc14.163, Cpa.g.sc163.21, Cpa.g.sc17.120, Cpa.g.sc19.196, Cpa.g.sc23.94, Cpa.g.sc23.98, Cpa.g.sc25.29, Cpa.g.sc2527.1, Cpa.g.sc3.294, Cpa.g.sc30.57, Cpa.g.sc34.218, Cpa.g.sc357.9, Cpa.g.sc36.89, Cpa.g.sc409.1, Cpa.g.sc48.179, Cpa.g.sc48.25, Cpa.g.sc50.134,
Cpa.g.sc59.36, Cpa.g.sc62.29, Cpa.g.sc74.6, Cpa.g.sc75.44, Cpa.g.sc78.41, Cpa.g.sc78.66, Cpa.g.sc85.132, Cpa.g.sc862.5, Cpa.g.sc87.86

Protein modification > cysteine disulfide formation (15):
Cpa.g.sc106.74, Cpa.g.sc6.326, Cpa.g.sc1059.4, Cpa.g.sc62.15, Cpa.g.sc139.73, Cpa.g.sc216.11, Cpa.g.sc17.32, Cpa.g.sc221.16, Cpa.g.sc65.109, Cpa.g.sc229.6, Cpa.g.sc132.36, Cpa.g.sc53.75, Cpa.g.sc18.9, Cpa.g.sc66.30, Cpa.g.sc64.100

Protein modification > protein folding (44):
- Cpa.g.sc26.153
- Cpa.g.sc135.34
- Cpa.g.sc62.44
- Cpa.g.sc8.107
- Cpa.g.sc142.50
- Cpa.g.sc30.89
- Cpa.g.sc5.118
- Cpa.g.sc101.26
- Cpa.g.sc57.46
- Cpa.g.sc437.5
- Cpa.g.sc39.24
- Cpa.g.sc6.387
- Cpa.g.sc1.428
- Cpa.g.sc80.97
- Cpa.g.sc125.17
- Cpa.g.sc169.48
- Cpa.g.sc12.104
- Cpa.g.sc38.65
- Cpa.g.sc231.3
- Cpa.g.sc91.43
- Cpa.g.sc26.53
- Cpa.g.sc18.137
- Cpa.g.sc6.231
- Cpa.g.sc3.275
- Cpa.g.sc7.149
- Cpa.g.sc57.35
- Cpa.g.sc8.108
- Cpa.g.sc284.5
- Cpa.g.sc415.1
- Cpa.g.sc56.67
- Cpa.g.sc162.16
- Cpa.g.sc1135.2
- Cpa.g.c27498
- Cpa.g.sc104.93
- Cpa.g.sc186.15
- Cpa.g.sc6.18
- Cpa.g.sc3.410
- Cpa.g.sc56.71
- Cpa.g.sc9.337
- Cpa.g.sc37.186
- Cpa.g.sc19.175
- Cpa.g.sc157.11
- Cpa.g.sc157.57
- Cpa.g.sc37.163

Protein modification > acetylation (9):
- Cpa.g.sc2.356
- Cpa.g.sc91.31
- Cpa.g.sc2.355
- Cpa.g.sc46.51
- Cpa.g.sc53.85
- Cpa.g.sc52.44
- Cpa.g.sc125.49
- Cpa.g.sc3.338
- Cpa.g.sc70.64

Protein modification > lipidation (27):
Cpa.g.sc14.89, Cpa.g.sc66.74, Cpa.g.sc52.62, Cpa.g.sc172.16, Cpa.g.sc80.32, Cpa.g.sc437.1, Cpa.g.sc39.89, Cpa.g.sc41.23, Cpa.g.sc800.3, Cpa.g.sc1.396, Cpa.g.sc20.60, Cpa.g.sc14.108, Cpa.g.sc37.7, Cpa.g.sc65.21, Cpa.g.sc42.125, Cpa.g.sc130.81, Cpa.g.sc9.382, Cpa.g.sc20.59, Cpa.g.sc46.65, Cpa.g.sc74.79, Cpa.g.sc41.30, Cpa.g.sc90.15, Cpa.g.sc8.131, Cpa.g.sc1833.2, Cpa.g.c32558.1,
Cpa.g.sc17.6, Cpa.g.sc8.135

Protein modification > phosphorylation (649):
Cpa.g.sc6.324, Cpa.g.sc15.61, Cpa.g.sc9.374, Cpa.g.sc132.7, Cpa.g.sc78.25, Cpa.g.c29430.1, Cpa.g.sc174.10, Cpa.g.sc252.1, Cpa.g.sc28.11, Cpa.g.sc26.184, Cpa.g.sc18.60, Cpa.g.sc86.36, Cpa.g.sc146.64, Cpa.g.sc148.21, Cpa.g.sc8.151, Cpa.g.sc19.40, Cpa.g.sc7.147, Cpa.g.sc3.373, Cpa.g.sc794.3, Cpa.g.sc13.302, Cpa.g.sc48.129, Cpa.g.sc108.70, Cpa.g.sc49.35, Cpa.g.sc4.182, Cpa.g.sc41.17,
Cpa.g.sc39.50, Cpa.g.sc31.101, Cpa.g.sc19.171, Cpa.g.sc27.236, Cpa.g.sc56.43, Cpa.g.sc12.47, Cpa.g.sc0.109, Cpa.g.sc163.16, Cpa.g.sc16.136, Cpa.g.sc84.79, Cpa.g.sc117.74, Cpa.g.sc165.52, Cpa.g.sc103.105, Cpa.g.sc1289.1, Cpa.g.sc213.12, Cpa.g.sc95.77, Cpa.g.c41347, Cpa.g.sc23.77, Cpa.g.sc44.101, Cpa.g.sc64.48, Cpa.g.sc343.2, Cpa.g.sc48.102, Cpa.g.sc12.115, Cpa.g.sc217.9, Cpa.g.sc406.3,
Cpa.g.sc8.120, Cpa.g.sc176.28, Cpa.g.sc12.3, Cpa.g.sc42.106, Cpa.g.sc118.28, Cpa.g.sc7.79, Cpa.g.sc106.88, Cpa.g.sc26.113, Cpa.g.sc19.159, Cpa.g.sc43.33, Cpa.g.sc3.332, Cpa.g.sc23.99, Cpa.g.sc29.92, Cpa.g.sc46.193, Cpa.g.sc13.266, Cpa.g.sc86.72, Cpa.g.sc112.9, Cpa.g.sc103.27, Cpa.g.sc211.32, Cpa.g.sc183.19, Cpa.g.sc42.48, Cpa.g.sc311.8, Cpa.g.sc103.16, Cpa.g.sc6.224, Cpa.g.sc14.179,
Cpa.g.sc9.197, Cpa.g.sc18.242, Cpa.g.sc108.63, Cpa.g.sc5.100, Cpa.g.sc21.142, Cpa.g.sc83.67, Cpa.g.sc69.83, Cpa.g.sc200.4, Cpa.g.sc5.78, Cpa.g.sc116.87, Cpa.g.sc14.191, Cpa.g.sc0.28, Cpa.g.sc75.106, Cpa.g.sc50.97, Cpa.g.sc5.91, Cpa.g.sc48.208, Cpa.g.sc48.46, Cpa.g.sc386.6, Cpa.g.sc1.223, Cpa.g.sc109.9, Cpa.g.sc11.131, Cpa.g.sc217.2, Cpa.g.sc532.2, Cpa.g.sc108.37, Cpa.g.sc306.9,
Cpa.g.sc81.138, Cpa.g.sc2253.1, Cpa.g.sc46.81, Cpa.g.sc49.80, Cpa.g.sc21.178, Cpa.g.sc13.298, Cpa.g.sc84.83, Cpa.g.sc119.34, Cpa.g.sc78.31, Cpa.g.sc8.94, Cpa.g.sc152.60, Cpa.g.sc81.156, Cpa.g.sc128.64, Cpa.g.sc87.30, Cpa.g.sc26.215, Cpa.g.sc162.34, Cpa.g.sc6.35, Cpa.g.sc44.102, Cpa.g.sc188.1, Cpa.g.sc107.87, Cpa.g.sc16.19, Cpa.g.sc26.301, Cpa.g.sc189.30, Cpa.g.sc596.1, Cpa.g.sc29.57,
Cpa.g.sc77.43, Cpa.g.sc5.275, Cpa.g.sc165.23, Cpa.g.sc157.31, Cpa.g.sc132.48, Cpa.g.sc85.52, Cpa.g.sc36.167, Cpa.g.sc2.433, Cpa.g.sc70.56, Cpa.g.sc4.22, Cpa.g.sc1.349, Cpa.g.sc17.121, Cpa.g.sc26.139, Cpa.g.sc50.146, Cpa.g.sc131.53, Cpa.g.sc216.16, Cpa.g.c32989, Cpa.g.sc112.96, Cpa.g.sc18.142, Cpa.g.sc888.1, Cpa.g.sc58.62, Cpa.g.sc53.67, Cpa.g.sc13.290, Cpa.g.sc81.8, Cpa.g.sc6.361,
Cpa.g.sc2.321, Cpa.g.sc95.78, Cpa.g.sc127.24, Cpa.g.sc4.126, Cpa.g.sc2.117, Cpa.g.sc49.4, Cpa.g.sc25.145, Cpa.g.sc165.21, Cpa.g.sc158.8, Cpa.g.sc65.58, Cpa.g.sc19.169, Cpa.g.sc9.138, Cpa.g.sc7.85, Cpa.g.sc17.226, Cpa.g.sc110.2, Cpa.g.sc229.16, Cpa.g.sc20.105, Cpa.g.sc129.11, Cpa.g.sc33.122, Cpa.g.sc95.74, Cpa.g.sc102.4, Cpa.g.sc5.258, Cpa.g.sc77.71, Cpa.g.sc159.8, Cpa.g.sc81.139,
Cpa.g.sc5.245, Cpa.g.sc6.100, Cpa.g.sc87.65, Cpa.g.sc5.108, Cpa.g.sc250.13, Cpa.g.sc119.77, Cpa.g.sc81.90, Cpa.g.sc9.237, Cpa.g.sc202.8, Cpa.g.sc19.178, Cpa.g.c35379, Cpa.g.sc6.345, Cpa.g.sc59.106, Cpa.g.sc161.23, Cpa.g.sc92.1, Cpa.g.sc139.35, Cpa.g.sc175.20, Cpa.g.sc3.372, Cpa.g.sc46.36, Cpa.g.sc51.18, Cpa.g.sc56.77, Cpa.g.sc86.74, Cpa.g.sc7.126, Cpa.g.sc34.50, Cpa.g.sc27.171,
Cpa.g.sc16.105, Cpa.g.sc2692.2, Cpa.g.sc139.19, Cpa.g.sc183.25, Cpa.g.sc70.4, Cpa.g.sc6.365, Cpa.g.sc140.25, Cpa.g.sc2452.1, Cpa.g.sc97.92, Cpa.g.sc160.7, Cpa.g.sc25.84, Cpa.g.sc65.11, Cpa.g.sc148.11, Cpa.g.sc91.12, Cpa.g.sc19.262, Cpa.g.sc222.24, Cpa.g.sc26.160, Cpa.g.sc87.101, Cpa.g.sc12.305, Cpa.g.sc50.66, Cpa.g.sc37.139, Cpa.g.sc52.114, Cpa.g.sc50.30, Cpa.g.sc49.49, Cpa.g.sc754.4,
Cpa.g.sc9.48, Cpa.g.sc44.103, Cpa.g.sc14.42, Cpa.g.sc98.67, Cpa.g.sc30.63, Cpa.g.sc27.71, Cpa.g.c36792, Cpa.g.sc26.183, Cpa.g.sc19.192, Cpa.g.sc13.13, Cpa.g.sc81.60, Cpa.g.sc3.62, Cpa.g.sc66.123, Cpa.g.sc55.140, Cpa.g.sc53.96, Cpa.g.sc65.55, Cpa.g.sc129.9, Cpa.g.sc4.108, Cpa.g.sc3.281, Cpa.g.sc124.19, Cpa.g.sc179.45, Cpa.g.sc37.22, Cpa.g.c30789.1, Cpa.g.sc13.270, Cpa.g.sc6.389,
Cpa.g.sc40.22, Cpa.g.sc52.160, Cpa.g.sc131.45, Cpa.g.sc199.7, Cpa.g.sc19.118, Cpa.g.sc39.17, Cpa.g.sc184.17, Cpa.g.c31068.2, Cpa.g.sc250.15, Cpa.g.sc37.65, Cpa.g.sc54.61, Cpa.g.sc28.150, Cpa.g.sc37.35, Cpa.g.sc146.31, Cpa.g.sc14.127, Cpa.g.sc46.97, Cpa.g.sc92.45, Cpa.g.c34510, Cpa.g.sc107.75, Cpa.g.sc96.64, Cpa.g.sc46.87, Cpa.g.sc112.36, Cpa.g.sc1.296, Cpa.g.sc34.177, Cpa.g.sc36.97,
Cpa.g.sc27.136, Cpa.g.sc33.163, Cpa.g.sc19.143, Cpa.g.sc20.68, Cpa.g.sc21.61, Cpa.g.sc81.19, Cpa.g.sc25.78, Cpa.g.sc86.71, Cpa.g.sc24.36, Cpa.g.sc34.127, Cpa.g.sc58.114, Cpa.g.sc34.57, Cpa.g.sc171.32, Cpa.g.sc138.19, Cpa.g.sc64.142, Cpa.g.sc76.9, Cpa.g.sc20.127, Cpa.g.sc44.44, Cpa.g.sc7.84, Cpa.g.c28523.3, Cpa.g.sc19.272, Cpa.g.sc138.47, Cpa.g.sc229.7, Cpa.g.sc13.152, Cpa.g.sc25.85,
Cpa.g.sc29.10, Cpa.g.sc119.61, Cpa.g.sc36.11, Cpa.g.sc1116.1, Cpa.g.sc65.8, Cpa.g.sc3.259, Cpa.g.sc21.95, Cpa.g.sc12.198, Cpa.g.sc115.23, Cpa.g.sc119.90, Cpa.g.sc7.154, Cpa.g.sc11.7, Cpa.g.sc6.418, Cpa.g.sc14.245, Cpa.g.sc14.59, Cpa.g.sc15.133, Cpa.g.sc44.104, Cpa.g.sc157.56, Cpa.g.sc222.14, Cpa.g.sc13.11, Cpa.g.sc75.62, Cpa.g.sc3.371, Cpa.g.sc905.1, Cpa.g.sc12.125, Cpa.g.sc178.12,
Cpa.g.sc55.14, Cpa.g.sc163.17, Cpa.g.sc688.1, Cpa.g.sc159.14, Cpa.g.sc120.40, Cpa.g.sc129.40, Cpa.g.sc13.126, Cpa.g.sc1.411, Cpa.g.sc177.4, Cpa.g.sc86.14, Cpa.g.sc66.111, Cpa.g.sc5.313, Cpa.g.sc205.9, Cpa.g.sc31.31, Cpa.g.sc98.66, Cpa.g.sc678.1, Cpa.g.sc2.107, Cpa.g.sc51.8, Cpa.g.sc53.14, Cpa.g.sc229.12, Cpa.g.sc258.2, Cpa.g.sc183.21, Cpa.g.sc1872.1, Cpa.g.sc48.122, Cpa.g.sc170.41,
Cpa.g.sc122.15, Cpa.g.sc12.56, Cpa.g.sc11.32, Cpa.g.sc128.50, Cpa.g.sc371.4, Cpa.g.sc8.245, Cpa.g.sc175.8, Cpa.g.sc95.45, Cpa.g.sc8.184, Cpa.g.sc21.144, Cpa.g.sc78.19, Cpa.g.sc53.102, Cpa.g.sc50.81, Cpa.g.sc166.38, Cpa.g.sc176.29, Cpa.g.sc229.9, Cpa.g.sc2.270, Cpa.g.sc2.144, Cpa.g.sc220.14, Cpa.g.sc92.80, Cpa.g.sc74.41, Cpa.g.sc228.2, Cpa.g.c26638.4, Cpa.g.sc124.40, Cpa.g.sc6.56,
Cpa.g.c29215, Cpa.g.sc27.167, Cpa.g.sc21.86, Cpa.g.sc130.2, Cpa.g.sc49.42, Cpa.g.sc19.265, Cpa.g.sc40.20, Cpa.g.sc254.4, Cpa.g.c42087, Cpa.g.sc65.147, Cpa.g.sc7.204, Cpa.g.sc69.77, Cpa.g.sc59.90, Cpa.g.sc85.116, Cpa.g.sc21.110, Cpa.g.sc578.1, Cpa.g.sc167.18, Cpa.g.c31534, Cpa.g.sc27.72, Cpa.g.sc3.143, Cpa.g.sc124.53, Cpa.g.sc3.474, Cpa.g.sc62.55, Cpa.g.sc41.67, Cpa.g.sc8.186,
Cpa.g.sc38.29, Cpa.g.sc10.55, Cpa.g.sc1732.2, Cpa.g.sc81.20, Cpa.g.sc9.147, Cpa.g.sc2.62, Cpa.g.sc12.21, Cpa.g.sc177.22, Cpa.g.sc49.85, Cpa.g.sc12.167, Cpa.g.sc13.9, Cpa.g.sc19.54, Cpa.g.sc1878.1, Cpa.g.sc114.54, Cpa.g.sc170.18, Cpa.g.sc148.10, Cpa.g.sc6.359, Cpa.g.sc18.157, Cpa.g.sc938.2, Cpa.g.c40487, Cpa.g.sc14.235, Cpa.g.sc10.13, Cpa.g.sc34.216, Cpa.g.sc131.38, Cpa.g.sc34.212,
Cpa.g.sc5.119, Cpa.g.sc2.432, Cpa.g.sc44.70, Cpa.g.sc75.69, Cpa.g.sc85.65, Cpa.g.sc7.120, Cpa.g.sc85.129, Cpa.g.sc184.19, Cpa.g.sc136.29, Cpa.g.sc165.25, Cpa.g.sc5.93, Cpa.g.sc7.107, Cpa.g.sc70.109, Cpa.g.sc152.51, Cpa.g.sc62.155, Cpa.g.sc81.18, Cpa.g.sc17.28, Cpa.g.sc62.139, Cpa.g.sc47.32, Cpa.g.sc65.54, Cpa.g.sc69.49, Cpa.g.sc49.23, Cpa.g.sc74.73, Cpa.g.sc19.266, Cpa.g.sc9.91,
Cpa.g.sc83.74, Cpa.g.sc139.31, Cpa.g.sc1253.1, Cpa.g.sc116.64, Cpa.g.sc91.80, Cpa.g.sc386.4, Cpa.g.sc140.42, Cpa.g.sc166.36, Cpa.g.sc33.38, Cpa.g.sc106.110, Cpa.g.c33100, Cpa.g.sc148.7, Cpa.g.sc97.32, Cpa.g.sc36.200, Cpa.g.sc2911.1, Cpa.g.sc51.113, Cpa.g.sc146.30, Cpa.g.sc23.170, Cpa.g.sc754.2, Cpa.g.sc56.42, Cpa.g.sc7.121, Cpa.g.sc16.154, Cpa.g.sc9.58, Cpa.g.sc80.89, Cpa.g.sc1.436,
Cpa.g.sc748.4, Cpa.g.sc139.47, Cpa.g.sc5.235, Cpa.g.sc12.4, Cpa.g.sc27.94, Cpa.g.sc2.360, Cpa.g.sc62.146, Cpa.g.sc132.28, Cpa.g.sc8.164, Cpa.g.sc122.29, Cpa.g.sc75.60, Cpa.g.sc9.376, Cpa.g.sc27.166, Cpa.g.sc81.21, Cpa.g.sc34.219, Cpa.g.sc53.63, Cpa.g.sc12.102, Cpa.g.sc72.62, Cpa.g.sc5.291, Cpa.g.sc12.8, Cpa.g.sc1805.1, Cpa.g.sc6.351, Cpa.g.c30749, Cpa.g.sc144.3, Cpa.g.sc113.21,
Cpa.g.sc42.136, Cpa.g.sc9.90, Cpa.g.sc126.17, Cpa.g.sc34.117, Cpa.g.sc28.123, Cpa.g.sc71.65, Cpa.g.sc7.83, Cpa.g.sc77.35, Cpa.g.sc78.22, Cpa.g.sc16.114, Cpa.g.sc129.10, Cpa.g.sc115.25, Cpa.g.sc64.161, Cpa.g.sc30.81, Cpa.g.sc66.110, Cpa.g.sc139.22, Cpa.g.sc85.86, Cpa.g.sc207.19, Cpa.g.sc34.25, Cpa.g.sc3.411, Cpa.g.sc801.4, Cpa.g.sc28.131, Cpa.g.sc617.4, Cpa.g.sc52.109, Cpa.g.sc116.32,
Cpa.g.sc62.39, Cpa.g.sc159.21, Cpa.g.sc576.1, Cpa.g.sc85.31, Cpa.g.sc39.77, Cpa.g.sc5.90, Cpa.g.sc99.58, Cpa.g.sc1741.1, Cpa.g.sc59.95, Cpa.g.sc52.167, Cpa.g.sc59.80, Cpa.g.sc10.117, Cpa.g.sc41.63, Cpa.g.sc53.151, Cpa.g.sc92.31, Cpa.g.c32448, Cpa.g.sc64.10, Cpa.g.sc152.34, Cpa.g.sc114.61, Cpa.g.sc1155.2, Cpa.g.sc84.122, Cpa.g.sc12.165, Cpa.g.sc2858.1, Cpa.g.sc112.63, Cpa.g.sc8.243,
Cpa.g.sc72.55, Cpa.g.sc64.134, Cpa.g.sc104.33, Cpa.g.sc47.75, Cpa.g.sc165.51, Cpa.g.sc96.33, Cpa.g.sc107.102, Cpa.g.sc1.186, Cpa.g.sc2.325, Cpa.g.sc152.12, Cpa.g.sc3.175, Cpa.g.sc60.3, Cpa.g.sc1868.3, Cpa.g.sc92.101, Cpa.g.sc146.21, Cpa.g.sc124.11, Cpa.g.sc26.93, Cpa.g.sc64.160, Cpa.g.sc40.28, Cpa.g.c24967.3, Cpa.g.sc26.309, Cpa.g.sc17.194, Cpa.g.sc254.2, Cpa.g.sc72.20, Cpa.g.sc19.170,
Cpa.g.sc328.6, Cpa.g.sc92.26, Cpa.g.sc69.26, Cpa.g.sc44.66, Cpa.g.sc48.71, Cpa.g.c46236, Cpa.g.sc40.23, Cpa.g.sc40.82, Cpa.g.sc27.32, Cpa.g.sc94.66, Cpa.g.sc1348.2, Cpa.g.sc523.3, Cpa.g.sc3.296, Cpa.g.sc9.282, Cpa.g.sc733.2, Cpa.g.sc13.146, Cpa.g.sc44.100, Cpa.g.sc519.5, Cpa.g.sc7.191, Cpa.g.sc6.383, Cpa.g.sc69.51, Cpa.g.sc386.3, Cpa.g.sc43.22, Cpa.g.sc81.14, Cpa.g.sc19.172,
Cpa.g.sc42.59, Cpa.g.sc26.269, Cpa.g.sc92.82, Cpa.g.sc69.84, Cpa.g.sc13.7, Cpa.g.sc3.443, Cpa.g.sc42.155, Cpa.g.sc162.35, Cpa.g.sc2.392, Cpa.g.c27379.1, Cpa.g.sc27.179, Cpa.g.sc55.80, Cpa.g.sc77.40, Cpa.g.sc213.10, Cpa.g.sc2228.3, Cpa.g.sc1461.2, Cpa.g.sc544.1, Cpa.g.sc27.34, Cpa.g.sc107.30, Cpa.g.sc1.195, Cpa.g.sc86.5, Cpa.g.sc211.33, Cpa.g.sc58.10, Cpa.g.sc153.18, Cpa.g.sc64.22,
Cpa.g.sc64.26, Cpa.g.sc124.16, Cpa.g.sc16.130, Cpa.g.sc8.179, Cpa.g.sc16.81, Cpa.g.sc9.52, Cpa.g.sc3.358, Cpa.g.sc113.31, Cpa.g.sc14.200, Cpa.g.sc20.220, Cpa.g.sc48.218, Cpa.g.sc46.10, Cpa.g.sc122.25, Cpa.g.sc34.29, Cpa.g.sc95.68, Cpa.g.sc148.9, Cpa.g.sc16.166, Cpa.g.sc103.18, Cpa.g.c35224, Cpa.g.sc6.174, Cpa.g.sc103.54, Cpa.g.sc84.46, Cpa.g.sc6.47, Cpa.g.sc57.41

Protein modification > ADP-ribosylation (5):
- Cpa.g.sc32.96
- Cpa.g.sc50.44
- Cpa.g.sc50.45
- Cpa.g.sc9.246
- Cpa.g.sc9.254

Protein modification > tyrosine sulfation (1):
Cpa.g.sc279.1

Protein modification > S-nitrosylation (3):
Cpa.g.sc6.190 Cpa.g.sc87.56 Cpa.g.sc6.191

Protein modification > S-glutathionylation (14):
Cpa.g.sc7.187, Cpa.g.sc108.33, Cpa.g.c34363, Cpa.g.sc87.73, Cpa.g.sc165.2, Cpa.g.sc70.114, Cpa.g.sc16.133, Cpa.g.sc9.183, Cpa.g.sc17.30, Cpa.g.c31216, Cpa.g.sc6.198, Cpa.g.sc1080.2, Cpa.g.sc9.178, Cpa.g.sc115.53

Protein modification > hydroxylation (8):
Cpa.g.sc107.71, Cpa.g.sc14.60, Cpa.g.sc16.83, Cpa.g.sc200.8, Cpa.g.sc26.267, Cpa.g.sc50.137, Cpa.g.sc6.312, Cpa.g.sc6.50

Identifier: 18
Child terms with annotated genes: Protein modification > glycosylation (54); Protein modification > methylation (4); Protein modification > targeting peptide maturation (34); Protein modification > cysteine disulfide formation (15); Protein modification > protein folding (44); Protein modification > acetylation (9); Protein modification > lipidation (27); Protein modification > phosphorylation (649); Protein modification > ADP-ribosylation (5); Protein modification > tyrosine sulfation (1); Protein modification > S-nitrosylation (3); Protein modification > S-glutathionylation (14); Protein modification > hydroxylation (8)
